Organism: Miscanthus sinensis
Source: MapMan bin assignment (PLAZA 5.0)

Cofactor (2):
Misin01G193600, Misin02G183100

Cofactor (8):
Misin05G366200, Misin06G338400, Misin07G404500, Misin08G198200, Misin11G132300, Misin12G139300, Misin15G017500, Misin19G125700

N-acetyltransferase cofactor (2):
Misin12G137600, Misin11G130300

MapMan bin: Cell cycle organisation > mitosis and meiosis > sister chromatid separation > cohesin establishment
Identifier: 13.3.4.3
Parent bin: Cell cycle organisation > mitosis and meiosis > sister chromatid separation
Child terms with annotated genes: Cell cycle organisation > mitosis and meiosis > sister chromatid separation > cohesin establishment > cohesin cofactor (WAPL) (2); Cell cycle organisation > mitosis and meiosis > sister chromatid separation > cohesin establishment > cohesin cofactor (PDS5) (8); Cell cycle organisation > mitosis and meiosis > sister chromatid separation > cohesin establishment > N-acetyltransferase cohesin cofactor (CTF7) (2)
